L-methionine biosynthesis via de novo pathway in Gemmobacter aquatilis

Class: Amino-acid biosynthesis. Proteins placed by automatic annotation (unreviewed entries).

Sub-pathway: L-homocysteine from O-succinyl-L-homoserine
Step 1 of 1. Genes: metZ (SAMN04488103_102574, A0A1H8CN81)
  O-succinyl-L-homoserine + hydrogen sulfide = L-homocysteine + succinate [RHEA:27826]

Sub-pathway: L-homoserine from L-aspartate
Step 1 of 3: aspartate kinase (EC 2.7.2.4). Genes: SAMN04488103_102588 (A0A1H8CQ13)
  L-aspartate + ATP = 4-phospho-L-aspartate + ADP [RHEA:23776]
Step 2 of 3: aspartate-semialdehyde dehydrogenase (EC 1.2.1.11). Genes: asd (SAMN04488103_101666, A0A1H7ZVQ5)
  L-aspartate 4-semialdehyde + phosphate + NADP(+) = 4-phospho-L-aspartate + NADPH + H(+) [RHEA:24284]

Sub-pathway: O-acetyl-L-homoserine from L-homoserine
Step 1 of 1: homoserine O-acetyltransferase (EC 2.3.1.31). Genes: metAA (SAMN04488103_105107, A0A1H8GML2)
  L-homoserine + acetyl-CoA = O-acetyl-L-homoserine + CoA [RHEA:13701]

Not placed at a step:
Other members. Genes: SAMN04488103_10350 (A0A1H8DJS3)
